EMBL GEMs Chitinilyticum aquatile DSM 21506, a genome-scale metabolic model of Chitinilyticum aquatile DSM 21506: subsystems with one or two reactions
The model file names no subsystems; reactions are grouped by the subsystem or pathway that their identifiers have in BiGG, VMH, KEGG or MetaCyc, so a group may be only a fragment of its pathway.

Aromatic Compounds Degradation, B Ketoadipate pathway
- Succinyl-CoA + 3-Oxoadipate => 3-Oxoadipyl-CoA + Succinate in the cytosol. 3-oxoadipate CoA-transferase (EC 2.8.3.6), no gene assigned.

Benzoate degradation
- Coenzyme A + 3-Oxoadipyl-CoA => Acetyl-CoA + Succinyl-CoA in the cytosol. 3-oxoadipyl-CoA thiolase (EC 2.3.1.174), encoded by WP_028451074.1.

Aminosugars metabolism
- N-Acetyl-D-glucosamine 6-phosphate <=> N-Acetyl-D-glucosamine 1-phosphate in the cytosol. Phosphoacetylglucosamine mutase (EC 5.4.2.3), no gene assigned.

Pyruvate Met
- Acetyl phosphate + H2O => Acetate + H+ + Phosphate in the cytosol. Acylphosphatase (2) (EC 3.6.1.7), encoded by WP_028451069.1.

Purine synthesis
- Adenosine + GTP => AMP + GDP + H+ in the cytosol. Adenosine kinase, encoded by WP_028451503.1.
- Adenosine + DGTP => AMP + DGDP + H+ in the cytosol. Adenosine kinase, encoded by WP_028451503.1.

Coenzymes and prosthetic groups
- 5-amino-1-(5-phospho-D-ribosyl)imidazole + H2O => 4-Amino-5-hydroxymethyl-2-methylpyrimidine + Glycolaldehyde + 0.5 O2 + Phosphate in the cytosol. 4 amino 5 hydroxymethyl 2 methylpyrimidine synthetase, no gene assigned.

Purine metabolism (De novo)
- 5-amino-1-(5-phospho-D-ribosyl)imidazole + ATP + CO2 + H2O => 5-amino-1-(5-phospho-D-ribosyl)imidazole-4-carboxylate + ADP + 2 H+ + Phosphate in the cytosol. Phosphoribosylaminoimidazole carboxylase  ATP dependent, encoded by WP_028451473.1 and WP_028451475.1.

TCA cycle
- Nicotinamide adenine dinucleotide + Dihydrolipoamide => H+ + Nicotinamide adenine dinucleotide - reduced + Lipoamide in the cytosol. Pyruvate dehydrogenase (dihydrolipoamide dehydrogenase) reversible (EC 1.8.1.4), encoded by WP_028451301.1.
- 2-Oxoglutarate + H+ + Lipoamide <=> CO2 + S Succinyldihydrolipoamide in the cytosol. Oxoglutarate dehydrogenase (lipoamide) (EC 1.2.4.2), encoded by WP_028451303.1.

Amino Acid Metabolism
- L-Alanine + H2O + Nicotinamide adenine dinucleotide => H+ + Nicotinamide adenine dinucleotide - reduced + Ammonium + Pyruvate in the cytosol. L-alanine dehydrogenase (EC 1.4.1.1), encoded by WP_028451918.1.
- N2-Acetyl-L-ornithine + L-Glutamate <=> N-Acetyl-L-glutamate + Ornithine in the cytosol. Ornithine transacetylase (EC 2.3.1.35), encoded by WP_028452379.1.

Stickland Reaction
- 2-Oxoglutarate + D-Alanine <=> D-Glutamate + Pyruvate in the cytosol. D-alanine transaminase (EC 2.6.1.21), encoded by WP_028452196.1.

Glycerolipid metabolism
- D-Glyceraldehyde + H+ + Nicotinamide adenine dinucleotide phosphate - reduced => Glycerol + Nicotinamide adenine dinucleotide phosphate in the cytosol. Alcohol dehydrogenase  glycerol  NADP (EC 1.1.1.72), encoded by WP_028453246.1.

Alternate Carbon and Nitrogen source, Amines and Polyamines Metabolism
- Betaine aldehyde + H2O + Nicotinamide adenine dinucleotide phosphate => Glycine betaine + 2 H+ + Nicotinamide adenine dinucleotide phosphate - reduced in the cytosol. Betaine-aldehyde dehydrogenase (EC 1.2.1.8), no gene assigned.

Starch and sucrose metabolism
- ATP + H2O + Cellobiose => ADP + D-Glucose 6-phosphate + D-Glucose + H+ in the cytosol. Beta-glucoside kinase, encoded by WP_028451157.1.
- H2O + Maltose => 2 D-Glucose in the cytosol. Alpha glucosidase (EC 3.2.1.20), encoded by WP_028452104.1.

Aromatic Compound degradation
- Coenzyme A + 4 H+ + O-Succinylbenzoyl-CoA <=> Succinyl-CoA + Benzoyl-CoA in the cytosol. Benzoylsuccinyl-CoA thiolase, no gene assigned.
- 4 H+ + Succinyl-CoA + Benzoate <=> Succinate + Benzoyl-CoA in the cytosol. Succinyl:benzoate CoA transferase, no gene assigned.

Other Amino Acid Metabolism
- Choline + Nicotinamide adenine dinucleotide => Betaine aldehyde + H+ + Nicotinamide adenine dinucleotide - reduced in the cytosol. Choline dehydrogenase (EC 1.1.1.1), encoded by WP_028451242.1 or WP_028453389.1.

Pyrimidine metabolism
- CTP + H+ + H2O => Ammonium + UTP in the cytosol. DCTP deaminase (EC 3.5.4.13), encoded by WP_028451972.1.
- H2O + UTP => H+ + Phosphate + UDP in the cytosol. Nucleoside-triphosphatase (UTP) (EC 3.6.1.5), encoded by WP_028451871.1.

Purine metabolism
- ATP + Deoxyguanosine => ADP + DGMP + H+ in the cytosol. Deoxyguanosine kinase (EC 2.7.1.113, 2.7.1.145, 2.7.1.74), no gene assigned.

Riboflavin metabolism
- GTP + 3 H2O => Formate + 2 H+ + Diphosphate + 2 5 Diamino 6 hydroxy 4 5 phosphoribosylamino pyrimidine in the cytosol. GTP cyclohydrolase II, encoded by WP_028451825.1.
- H+ + H2O + 2 5 Diamino 6 hydroxy 4 5 phosphoribosylamino pyrimidine => 5-Amino-6-(5'-phosphoribosylamino)uracil + Ammonium in the cytosol. Diaminohydroxyphosphoribosylaminopyrimidine deaminase, encoded by WP_034640010.1.

Fructose and mannose metabolism
- D-Fructose 1-phosphate <=> Dihydroxyacetone phosphate + D-Glyceraldehyde in the cytosol. D Fructose 1 phosphate D glyceraldehyde 3 phosphate lyase (EC 4.1.2.13), no gene assigned.

Methane metabolism
- Formate + Nicotinamide adenine dinucleotide => CO2 + Nicotinamide adenine dinucleotide - reduced in the cytosol. Formate dehydrogenase (EC 1.2.1.2), encoded by WP_028453651.1 and WP_028453652.1.

Putative Transporters
- 4-Aminobutanoate [cytosol] + L-Glutamate [extracellular space] <=> L-Glutamate [cytosol] + 4-Aminobutanoate [extracellular space]. 4-aminobutyrate/glutamate antiport, no gene assigned.

Glyoxylate Metabolism
- ATP + (R)-Glycerate => 3-Phospho-D-glycerate + ADP + H+ in the cytosol. Glycerate kinase (EC 2.7.1.31), encoded by WP_034640539.1.

Glutathione metabolism
- 2 Reduced glutathione + Hydrogen peroxide => Oxidized glutathione + 2 H2O in the cytosol. Glutathione peridoxase (EC 1.11.1.9), encoded by WP_028453132.1.

Butanoate metabolism
- CO2 + H2O <=> H+ + Bicarbonate in the cytosol. HCO3 equilibration reaction (EC 4.2.1.1), encoded by WP_028452314.1 (can also be spontaneous).

Amino acids and related molecules
- L-Glutamate + 3-(Imidazol-4-yl)-2-oxopropyl phosphate => 2-Oxoglutarate + H+ + L-Histidinol phosphate in the cytosol. Histidinol phosphate transaminase (EC 2.6.1.9), encoded by WP_028452430.1.
- O-Succinyl-L-homoserine + Methanethiol => H+ + L-Methionine + Succinate in the cytosol. O succinylhomoserine lyase  methanethiol (EC 4.2.99.9), no gene assigned.

Central Metabolism
- Myo-Inositol + Nicotinamide adenine dinucleotide => H+ + Nicotinamide adenine dinucleotide - reduced + 2-Inosose in the cytosol. Inositol 2-dehydrogenase (EC 1.1.1.18), encoded by WP_081412823.1.

Polyprenyl Metabolism
- 2-C-methyl-D-erythritol 2,4-cyclodiphosphate + H+ => 1-hydroxy-2-methyl-2-(E)-butenyl 4-diphosphate + H2O in the cytosol. 2C-methyl-D-erythritol 2,4 cyclodiphosphate dehydratase, encoded by WP_028451129.1.

Wood Ljungadhl Pathway
- H+ + 5,10-Methylenetetrahydrofolate + 2 Nicotinamide adenine dinucleotide - reduced + Ferredoxin (oxidized form 4:2) <=> 5-Methyltetrahydrofolate + 2 Nicotinamide adenine dinucleotide + Ferredoxin (reduced form 4:2) in the cytosol. 5,10-methylenetetrahydrofolate reductase (Ferredoxin) Electron bifurcating, no gene assigned.

Membrane bioenergetics
- H+ + Nicotinamide adenine dinucleotide - reduced + Menaquinone 7 => Nicotinamide adenine dinucleotide + Menaquinol 7 in the cytosol. NADH dehydrogenase  Menaquinone 7  no proton, encoded by WP_028453836.1.
- 2 H+ [cytosol] + Nitrate [cytosol] + Menaquinol 7 [cytosol] => H2O [cytosol] + Nitrite [cytosol] + 2 H+ [extracellular space] + Menaquinone 7 [cytosol]. Nitrate reductase, no gene assigned.

Other
- H+ + Ammonia <=> Ammonium in the cytosol. Ammomnium proton dissociation, spontaneous (no gene).

Biomass and maintenance functions
- ATP + H2O => ADP + H+ + Phosphate in the cytosol. Nucleoside-triphosphatase (ATP) (EC 3.6.4.9), encoded by WP_028452112.1 or WP_028453125.1 or WP_034640000.1.
- ATP + H2O => ADP + H+ + Phosphate in the cytosol. ATP maintenance requirement (EC 3.6.1.15, 3.6.1.3, 3.6.1.5), spontaneous (no gene).

Nitrite metabolism
- Nitrate + Reduced thioredoxin => H2O + Nitrite + Oxidized thioredoxin in the cytosol. NTRARz, encoded by WP_028453121.1.

Folate biosynthesis
- Chorismate + Ammonium => 4-amino-4-deoxychorismate + H2O in the cytosol. PABB (EC 2.6.1.85), encoded by WP_051279111.1.

Gluconeogenesis
- H+ + Pyruvate + Lipoamide => CO2 + S-Acetyldihydrolipoamide in the cytosol. Pyruvate dehydrogenase (lipoamide) (EC 1.2.4.1), encoded by WP_028453684.1.
- Coenzyme A + S-Acetyldihydrolipoamide <=> Acetyl-CoA + Dihydrolipoamide in the cytosol. Pyruvate dehydrogenase (dihydrolipoamide) reversible (EC 2.3.1.12), no gene assigned.

Respiration
- ATP + Diphosphate => ADP + Inorganic triphosphate in the cytosol. Polyphosphate kinase, encoded by WP_028451537.1 or WP_028453428.1.
- ATP + Phosphate => ADP + Diphosphate in the cytosol. Polyphosphate kinase, encoded by WP_028453428.1.

Redox Metabolism
- Hydrogen peroxide + Methanol => Formaldehyde + 2 H2O in the cytosol. Peroxidase (multiple substrates) (EC 1.11.1.7), encoded by WP_028452325.1.

Vitamin B6 metabolism
- O2 + Pyridoxine => Hydrogen peroxide + Pyridoxal in the cytosol. Pyridoxine oxidase (EC 1.4.3.5), encoded by WP_081412973.1.

ATP-driven transport
- ATP [cytosol] + H2O [cytosol] + Raffinose [extracellular space] => ADP [cytosol] + H+ [cytosol] + Phosphate [cytosol] + Raffinose [cytosol]. Raffinose transport via ABC system (import), no gene assigned.

Raffinose Metabolism
- H2O + Raffinose => D-Fructose + Melibiose in the cytosol. Raffinose hydrolyzing enzyme (EC 3.2.1.26), encoded by WP_028451380.1.

Alternate Carbon source
- H2O + Raffinose => D-Fructose + Melibiose in the periplasm. Raffinose hydrolase (EC 3.2.1.26), encoded by WP_028451380.1.

Glycine, serine and threonine metabolism
- L-Serine => H+ + Pyruvate + Ammonia in the cytosol. SER AL (EC 4.3.1.19), encoded by WP_028451783.1.

Alanine, aspartate and glutamate metabolism
- Pyruvate + L-Serine <=> L-Alanine + Hydroxypyruvate in the cytosol. Serine-pyruvate aminotransferase (EC 2.6.1.51), encoded by WP_051279146.1.

Glyoxylate and dicarboxylate metabolism
- Glyoxylate + L-Serine <=> Glycine + Hydroxypyruvate in the cytosol. Serine-glyoxilate aminotransferase (EC 2.6.1.45), encoded by WP_034640531.1.

Oxidoreduction of electron transfer metabolites
- H+ + Nicotinamide adenine dinucleotide phosphate - reduced + Succinyl-CoA <=> Coenzyme A + Nicotinamide adenine dinucleotide phosphate + Succinic semialdehyde in the cytosol. Succinyl-coA reductase (NADPH) (EC 1.2.1.76), encoded by WP_028452638.1.

FUM transport
- Succinate [cytosol] + Fumarate [extracellular space] <=> Fumarate [cytosol] + Succinate [extracellular space]. Succinate:fumarate antiporter, no gene assigned.

SUC transport
- ATP [cytosol] + H2O [cytosol] + Sucrose [extracellular space] => ADP [cytosol] + H+ [cytosol] + Phosphate [cytosol] + Sucrose [cytosol]. Sucrose transport in via ABC transport, no gene assigned.

Cofactor and Prosthetic Group Metabolism
- Hydrogen peroxide + Reduced thioredoxin => 2 H2O + Oxidized thioredoxin in the cytosol. Hydrogen peroxide reductase (thioredoxin) (EC 1.11.1.16), encoded by (WP_028451973.1 and WP_028452028.1) or (WP_028451973.1 and WP_028453101.1).

Tryptophan metabolism
- 2-Oxoglutarate + L-Tryptophan <=> L-Glutamate + Indolepyruvate in the cytosol. Tryptophan transaminase (EC 2.6.1.27), encoded by WP_028453785.1 or WP_034640005.1 or WP_081413072.1.